Entner-Doudoroff pathway in Acerihabitans arboris

Class: Carbohydrate metabolism. Proteins placed by automatic annotation (unreviewed entries).

Member: phosphogluconate dehydratase (EC 4.2.1.12). Genes: edd (GRH90_20915, A0A845SQL9)
  6-phospho-D-gluconate = 2-dehydro-3-deoxy-6-phospho-D-gluconate + H2O [RHEA:17277]
